One subsystem of EMBL GEMs Leptolyngbya boryana dg5, a genome-scale metabolic model of Leptolyngbya boryana dg5: 12 reactions and 16 genes.
The model file names no subsystems; reactions are grouped by the subsystem or pathway that their identifiers have in BiGG, VMH, KEGG or MetaCyc, so a group may be only a fragment of its pathway.

reaction | equation | compartment | EC | gene rule | PMID
Calcium transport via ABC system | ATP [cytosol] + H2O [cytosol] + Calcium [extracellular space] => ADP [cytosol] + Calcium [cytosol] + H+ [cytosol] + Phosphate [cytosol] | several | 3.6.3.8 | WP_017286534.1 | -
Dimethyl sulfoxide reductase (Demethylmenaquinol 8) | 2-Demethylmenaquinol 8 [cytosol] + Dimethyl sulfoxide [extracellular space] => 2-Demethylmenaquinone 8 [cytosol] + Dimethyl sulfide [extracellular space] + H2O [extracellular space] | several | - | - | -
Glucose dehydrogenase (ubiquinone-8 as acceptor) (periplasm) | Ubiquinone-8 [cytosol] + D-Glucose [periplasm] + H2O [periplasm] => Ubiquinol-8 [cytosol] + D-Gluconate [periplasm] + H+ [periplasm] | several | - | WP_017290283.1 | -
NADH dehydrogenase (ubiquinone-8 ) | H+ + NADH + Ubiquinone-8 => NAD+ + Ubiquinol-8 | cytosol | - | WP_017285529.1 or WP_017287280.1 or WP_017288220.1 | -
NADPH Quinone Reductase (Ubiquinone-8) | H+ + NADPH + Ubiquinone-8 => NADP+ + Ubiquinol-8 | cytosol | - | WP_017286207.1 | -
NAD transhydrogenase | NAD+ + NADPH => NADH + NADP+ | cytosol | 1.6.1.3 | WP_017291198.1 and WP_017291199.1 | -
Succinate dehydrogenase (irreversible) | Ubiquinone-8 + Succinate => Fumarate + Ubiquinol-8 | cytosol | - | WP_017289471.1 and WP_017289878.1 | -
Thioredoxin reductase (NADPH) | H+ + NADPH + Oxidized thioredoxin => NADP+ + Reduced thioredoxin | cytosol | 1.8.1.9 | WP_017288831.1 or WP_017289160.1 or WP_017290506.1 | -
Cytochrome b6/f complex periplasm | 2 H+ [cytosol] + Plastoquinol [periplasm] + 2 Ferricytochrome c6 [periplasm] => 4 H+ [periplasm] + Plastoquinone [periplasm] + 2 Ferrocytochrome c6 [periplasm] | several | - | - | -
Cytochrome c oxidase, synechocystis (2 protons) | 4 H+ [cytosol] + 0.5 O2 [periplasm] + 2 Ferrocytochrome c6 [periplasm] => 2 H+ [periplasm] + H2O [periplasm] + 2 Ferricytochrome c6 [periplasm] | several | - | WP_017289266.1 and WP_017289267.1 and WP_017289268.1 | -
Cytochrome b6/f complex periplasm | 2 H+ [cytosol] + 2 Plastocyanin(Cu2+) [periplasm] + Plastoquinol [periplasm] => 4 H+ [periplasm] + 2 Plastocyanin(Cu+) [periplasm] + Plastoquinone [periplasm] | several | - | - | -
Cytochrome c oxidase, synechocystis (2 protons periplasm) | 4 H+ [cytosol] + 0.5 O2 [periplasm] + 2 Plastocyanin(Cu+) [periplasm] => 2 H+ [periplasm] + H2O [periplasm] + 2 Plastocyanin(Cu2+) [periplasm] | several | - | WP_017289266.1 and WP_017289267.1 and WP_017289268.1 | -

Subsystem: Oxidative Phosphorylation